Phosphotransferase system (PTS) - Acinetobacter pittii
KEGG pathway acc02060
Organism: Acinetobacter pittii (Prokaryotes > Bacteria > other Gammaproteobacteria > Acinetobacter)
Derived from the reference map by orthology, which does not show that the pathway is active here.
Class: Environmental Information Processing > Membrane transport

Interactions and regulation (reference wiring, genes placed by orthology):
* Key: -> activation, -| inhibition, => induced expression, =| repressed expression, --- binding, -+- dissociation, ..> indirect effect, -/- lost interaction, ... state change.
* BDGL_001425 [fruB] -> fruA (phosphorylation)
* BDGL_001426 [fruK] is linked to beta-D-Fructose 1,6-bisphosphate (relation type not given)
* ptsP -> ptsO (phosphorylation)

Genes:
* BDGL_001426: 1-phosphofructokinase [K00882; EC 2.7.1.56]
* fruA (BDGL_001427): phosphotransferase system, fructose-specific IIBC component [K02770; EC 2.7.1.202]
* ptsP (BDGL_003320): phosphoenolpyruvate-protein phosphotransferase [K08484; EC 2.7.3.9]
* ptsO (BDGL_003495): phosphocarrier protein NPr [K08485]
* BDGL_001425: phosphotransferase system, fructose-specific EI/HPr/EIIA components [K23993; EC 2.7.3.9, 2.7.1.202]
